One subsystem of EMBL GEMs Azovibrio restrictus DSM 23866, a genome-scale metabolic model of Azovibrio restrictus DSM 23866: 13 reactions and 14 genes.
The model file names no subsystems; reactions are grouped by the subsystem or pathway that their identifiers have in BiGG, VMH, KEGG or MetaCyc, so a group may be only a fragment of its pathway.

1. Aspartate-semialdehyde dehydrogenase, EC 1.2.1.11
   L-Aspartate 4-semialdehyde + NADP+ + Phosphate <=> 4-Phospho-L-aspartate + H+ + NADPH  (cytosol)
   Genes: WP_026687255.1

2. Aspartate kinase, EC 2.7.2.4
   L-Aspartate + ATP <=> 4-Phospho-L-aspartate + ADP  (cytosol)
   Genes: WP_026685404.1

3. L-allo-threonine dehydrogenase, EC 1.1.1.381
   L-Allo-threonine + NADP+ <=> L-2-Amino-3-oxobutanoate + H+ + NADPH  (cytosol)
   Genes: WP_026686440.1

4. Dihydrodipicolinate synthase
   L-Aspartate 4-semialdehyde + Pyruvate => 2,3-Dihydrodipicolinate + H+ + 2 H2O  (cytosol)
   Genes: WP_026685411.1

5. Dihydrodipicolinate reductase (NADPH), EC 1.3.1.26
   2,3-Dihydrodipicolinate + H+ + NADPH => NADP+ + 2,3,4,5-Tetrahydrodipicolinate  (cytosol)
   Genes: WP_026685763.1

6. Tetrahydrodipicolinate succinylase, EC 2.3.1.117
   H2O + Succinyl-CoA + 2,3,4,5-Tetrahydrodipicolinate => CoA + N-Succinyl-2-L-amino-6-oxoheptanedioate  (cytosol)
   Genes: WP_043464558.1

7. Succinyldiaminopimelate transaminase, EC 2.6.1.17
   2-Oxoglutarate + N-Succinyl-LL-2,6-diaminoheptanedioate <=> L-Glutamate + N-Succinyl-2-L-amino-6-oxoheptanedioate  (cytosol)
   Genes: WP_026686717.1 or WP_026687595.1

8. Homoserine kinase, EC 2.7.1.39
   ATP + L-Homoserine => ADP + H+ + O-Phospho-L-homoserine  (cytosol)
   Genes: WP_026686542.1

9. Threonine synthase, EC 4.2.3.1
   H2O + O-Phospho-L-homoserine => Phosphate + L-Threonine  (cytosol)
   Genes: WP_026685602.1

10. Succinyl-diaminopimelate desuccinylase, EC 3.5.1.18
   H2O + N-Succinyl-LL-2,6-diaminoheptanedioate => LL-2,6-Diaminoheptanedioate + Succinate  (cytosol)
   Genes: WP_043464556.1

11. Diaminopimelate epimerase, EC 5.1.1.7
   LL-2,6-Diaminoheptanedioate <=> Meso-2,6-Diaminoheptanedioate  (cytosol)
   Genes: WP_026688180.1

12. Diaminopimelate decarboxylase, EC 4.1.1.20
   Meso-2,6-Diaminoheptanedioate + H+ => CO2 + L-Lysine  (cytosol)
   Genes: WP_026686883.1

13. Lysine decarboxylase, EC 4.1.1.18
   H+ + L-Lysine => 1,5-Diaminopentane + CO2  (cytosol)
   Genes: WP_026686336.1

Subsystem: Threonine and Lysine Metabolism